Organism: Jannaschia faecimaris. Proteins placed by automatic annotation (unreviewed entries).

Member: mannonate dehydratase (EC 4.2.1.8). Genes: uxuA (SAMN05444004_11359, A0A1H3SRP0)
  D-mannonate = 2-dehydro-3-deoxy-D-gluconate + H2O [RHEA:20097]
Member: glucuronate isomerase (EC 5.3.1.12). Genes: uxaC (SAMN05444004_11363, A0A1H3SSM5)
  aldehydo-D-galacturonate = keto-D-tagaturonate [RHEA:27702]
  D-glucuronate = D-fructuronate [RHEA:13049]

Pathway: pentose and glucuronate interconversion (carbohydrate metabolism) in Jannaschia faecimaris.
